Pathway: Bacterial chemotaxis - Duffyella gerundensis
KEGG pathway ege02030
Organism: Duffyella gerundensis (Prokaryotes > Bacteria > Enterobacteria > Duffyella)
The steps and any description are KEGG's general ones. This genome's genes are matched to them by orthology.
Class: Cellular Processes > Cell motility

Interactions and regulation (reference wiring, genes placed by orthology):
Key: -> activation, -| inhibition, => induced expression, =| repressed expression, --- binding, -+- dissociation, ..> indirect effect, -/- lost interaction, ... state change.
cheA -> cheY; cheB; cheV (phosphorylation)
cheB -> tar group (tar, bdlA, tsr1, tsr2, tsr3, trg, EM595_1045 [mcp], EM595_1191 [mcp], EM595_1491 [mcp], EM595_2745 [mcp], EM595_3088 [mcp], EM595_p0054 [mcp], EM595_p0209 [mcp], EM595_p0502 [mcp], EM595_p0523 [mcp], EM595_p1095 [mcp], EM595_3068 [tsr], EM595_1541 [tar], EM595_p0368 [trg]); aer (demethylation, inhibition)
aer -> the complex of cheW + cheA
tar group -> the complex of cheW + cheA
cheY ..> the complex of fliN + fliM + fliG
the complex of fliN + fliM + fliG ..> the complex of motA + motB/EM595_2989 [motB]
cheR -> tar group; aer (methylation, inhibition)
cheZ -| cheY (dephosphorylation)
fliN -| cheY (dephosphorylation)
Maltose -> malE
malE -> EM595_1541 [tar]
EM595_1541 [tar] -> the complex of cheW + cheA
D-Ribose -> rbsB group (rbsB, EM595_1554 [rbsB], EM595_2282 [rbsB], EM595_p0454 [rbsB], EM595_p1053 [rbsB])
rbsB group -> trg/EM595_p0368 [trg]
trg/EM595_p0368 [trg] -> the complex of cheW + cheA
D-Galactose -> mglB
mglB -> trg/EM595_p0368 [trg]
Dipeptide -> dppA1/dppA2
Serine -> tsr1 group (tsr1, tsr2, tsr3, EM595_3068 [tsr])
tsr1 group -> the complex of cheW + cheA
L-Aspartate -> EM595_1541 [tar]

Genes:
EM595_1045: chemotaxis protein [K03406]
EM595_1191: methyl-accepting chemotaxis protein [K03406]
EM595_1491: chemotaxis protein [K03406]
tar (EM595_1868): Methyl-accepting chemotaxis protein II [K03406]
EM595_2745: chemotaxis protein [K03406]
bdlA (EM595_2974): Biofilm dispersion protein BdlA [K03406]
EM595_3088: methyl-accepting chemotaxis protein [K03406]
EM595_p0054: methyl-accepting chemotaxis sensory transducer [K03406]
EM595_p0209: pili assembly chaperone [K03406]
EM595_p0502: methyl-accepting chemotaxis citrate transducer Tcp [K03406]
EM595_p0523: chemotaxis protein [K03406]
EM595_p1095: chemotaxis protein [K03406]
tsr1 (EM595_2158): Methyl-accepting chemotaxis protein I [K05874]
tsr2 (EM595_2159): Methyl-accepting chemotaxis protein I [K05874]
tsr3 (EM595_2160): Methyl-accepting chemotaxis protein I [K05874]
EM595_3068: methyl-accepting chemotaxis protein [K05874]
EM595_1541: methyl-accepting chemotaxis sensory transducer [K05875]
trg (EM595_2247): Methyl-accepting chemotaxis protein III [K05876]
EM595_p0368: methyl-accepting chemotaxis sensory transducer [K05876]
aer (EM595_3157): Aerotaxis receptor [K03776]
malE (EM595_3209): Maltose-binding periplasmic protein [K10108]
rbsB (EM595_0014): ABC-type sugar transport system, periplasmic component (rbsB) [K10439]
EM595_1554: periplasmic binding protein/LacI transcriptional regulator [K10439]
EM595_2282: HTH-type transcriptional repressor purR [K10439]
EM595_p0454: ribose-binding periplasmic protein RbsB [K10439]
EM595_p1053: LacI family transcriptional regulator [K10439]
mglB (EM595_2431): D-galactose-binding periplasmic protein precursor [K10540]
dppA1 (EM595_1863): putative ABC transport system, periplasmic solute-binding protein precursor [K12368]
dppA2 (EM595_3370): putative ABC transport system, periplasmic solute-binding protein precursor [K12368]
cheA (EM595_2163): chemotaxis protein CheA [K03407; EC 2.7.13.3]
cheW (EM595_2162): Chemotaxis protein cheW [K03408]
cheY (EM595_2155): Chemotaxis protein cheY [K03413]
cheZ (EM595_2154): Chemotaxis protein cheZ [K03414]
cheB (EM595_2156): Chemotaxis response regulator, CheB type [K03412; EC 3.1.1.61, 3.5.1.44]
cheV (EM595_1494): putative chemotaxis signal transduction protein [K03415]
cheR (EM595_2157): chemotaxis protein methyltransferase cheR [K00575; EC 2.1.1.80]
fliG (EM595_2234): Flagellar motor switch protein fliG [K02410]
fliM (EM595_2240): Flagellar motor switch protein fliM [K02416]
fliN (EM595_2241): Flagellar motor switch protein fliN [K02417]
motA (EM595_2165): Chemotaxis protein motA (Motility protein A) [K02556]
motB (EM595_2164): Chemotaxis protein motB (Motility protein B) [K02557]
EM595_2989: flagellar motor protein [K02557]
